Organism: Brassica rapa
Source: MapMan bin assignment (PLAZA 5.0)

1,3-alpha-D-xylosyltransferase (8):
BraA01t03030Z, BraA01t03031Z, BraA03t12317Z, BraA03t12320Z, BraA03t12366Z, BraA03t15670Z, BraA08t33098Z, BraA09t35802Z

2-keto-3-deoxymanno-octulosonic acid (KDO) (6):
BraA02t07287Z BraA07t30356Z BraA04t16226Z BraA05t20769Z BraA07t29902Z BraA08t32239Z

MapMan bin: Cell wall organisation > pectin > rhamnogalacturonan II > biosynthesis
Identifier: 21.3.3.1
Parent bin: Cell wall organisation > pectin > rhamnogalacturonan II
Child terms with annotated genes: Cell wall organisation > pectin > rhamnogalacturonan II > biosynthesis > 1,3-alpha-D-xylosyltransferase (8); Cell wall organisation > pectin > rhamnogalacturonan II > biosynthesis > 2-keto-3-deoxymanno-octulosonic acid (KDO) biosynthesis (6)
